# Chromatin organisation > post-translational histone modification > histone lysine methylation > JmjC group histone demethylase activities > histone demethylase (PKDM7)

Organism: Oryza sativa ssp. japonica
Source: MapMan bin assignment (PLAZA 5.0)

Genes assigned to this bin (2):
- LOC4338043 (lysine-specific demethylase JMJ703-like)
- LOC4338351 (lysine-specific demethylase JMJ18)

Identifier: 12.3.3.8.4
Parent bin: Chromatin organisation > post-translational histone modification > histone lysine methylation > JmjC group histone demethylase activities
